Organism: Malus domestica
Source: MapMan bin assignment (PLAZA 5.0)

Genes assigned to this bin (2):
- MD12G1145000
- MD04G1131900

MapMan bin: Protein homeostasis > protein quality control > cytosolic  Hsp70 chaperone system > nucleotide exchange factor (FES1)
Identifier: 19.1.5.3
Parent bin: Protein homeostasis > protein quality control > cytosolic  Hsp70 chaperone system
